Triacylglycerol biosynthesis in Choanephora cucurbitarum

Class: Glycerolipid metabolism. Proteins placed by automatic annotation (unreviewed entries).

Member: diacylglycerol O-acyltransferase (EC 2.3.1.20). Genes: DGAT2B_0 (A0J61_09539, A0A1C7N060), DGAT2B_1 (A0J61_07006, A0A1C7NC56)
  an acyl-CoA + a 1,2-diacyl-sn-glycerol = a triacyl-sn-glycerol + CoA [RHEA:10868]
Member: diacylglycerol O-acyltransferase (EC 2.3.1.20); long-chain-alcohol O-fatty-acyltransferase (EC 2.3.1.75). Genes: A0J61_02823 (A0A1C7NJ43)
  an acyl-CoA + a 1,2-diacyl-sn-glycerol = a triacyl-sn-glycerol + CoA [RHEA:10868]
  a long chain fatty alcohol + a fatty acyl-CoA = a long-chain alcohol wax ester + CoA [RHEA:38443]
